Ubiquinone biosynthesis in Novosphingobium subterraneum

Class: Cofactor biosynthesis. Proteins placed by automatic annotation (unreviewed entries).

Member: 4-hydroxybenzoate polyprenyltransferase (EC 2.5.1.39). Genes: ubiA (NJ75_01348, A0A0B9AC28)
  all-trans-octaprenyl diphosphate + 4-hydroxybenzoate = 4-hydroxy-3-(all-trans-octaprenyl)benzoate + diphosphate [RHEA:27782]
Member: 2-methoxy-6-polyprenyl-1,4-benzoquinol methylase (EC 2.1.1.201); demethylmenaquinone methyltransferase (EC 2.1.1.163). Genes: ubiE (NJ75_04632, A0A0B8ZWW4)
  a 2-methoxy-6-(all-trans-polyprenyl)benzene-1,4-diol + S-adenosyl-L-methionine = a 5-methoxy-2-methyl-3-(all-trans-polyprenyl)benzene-1,4-diol + S-adenosyl-L-homocysteine + H(+) [RHEA:28286]
  a 2-demethylmenaquinol + S-adenosyl-L-methionine = a menaquinol + S-adenosyl-L-homocysteine + H(+) [RHEA:42640]
Member: 3-demethylubiquinol 3-O-methyltransferase (EC 2.1.1.64); 2-polyprenyl-6-hydroxyphenol methylase (EC 2.1.1.222). Genes: ubiG (NJ75_01690, A0A0B8ZKK3)
  a 3-demethylubiquinol + S-adenosyl-L-methionine = a ubiquinol + S-adenosyl-L-homocysteine + H(+) [RHEA:44380]
  a 3-(all-trans-polyprenyl)benzene-1,2-diol + S-adenosyl-L-methionine = a 2-methoxy-6-(all-trans-polyprenyl)phenol + S-adenosyl-L-homocysteine + H(+) [RHEA:31411]
Member: 3-demethoxyubiquinol 3-hydroxylase (EC 1.14.99.60). Genes: coq7 (NJ75_04181, A0A0B8Z8F6)
  a 5-methoxy-2-methyl-3-(all-trans-polyprenyl)benzene-1,4-diol + AH2 + O2 = a 3-demethylubiquinol + A + H2O [RHEA:50908]
Other members. Genes: NJ75_04633 (A0A0B8Z5W1), NJ75_03256 (A0A0B8ZDT4)
